A KEGG organism pathway
Organism: Salimicrobium sp. PL1-032A (Prokaryotes > Bacteria > Bacilli > Salimicrobium)
Derived from the reference map by orthology, which does not show that the pathway is active here.
Only part of this genome's gene assignments is listed here.

[Genes]
  rplA (U0355_00320): large subunit ribosomal protein L1 [K02863]
  rplJ (U0355_00315): large subunit ribosomal protein L10 [K02864]
  rplK (U0355_00325): large subunit ribosomal protein L11 [K02867]
  rplN (U0355_00210): large subunit ribosomal protein L14 [K02874]
  rplP (U0355_00225): large subunit ribosomal protein L16 [K02878]
  rplQ (U0355_00120): large subunit ribosomal protein L17 [K02879]
  rplR (U0355_00180): large subunit ribosomal protein L18 [K02881]
  rplT (U0355_05550): large subunit ribosomal protein L20 [K02887]
  rplU (U0355_05890): large subunit ribosomal protein L21 [K02888]
  rplV (U0355_00235): large subunit ribosomal protein L22 [K02890]
  rplW (U0355_00250): large subunit ribosomal protein L23 [K02892]
  rplX (U0355_00205): large subunit ribosomal protein L24 [K02895]
  U0355_00605: 50S ribosomal protein L25/general stress protein Ctc [K02897]
  rpmA (U0355_05900): large subunit ribosomal protein L27 [K02899]
  rpmB (U0355_07870): large subunit ribosomal protein L28 [K02902]
  rpmC (U0355_00220): large subunit ribosomal protein L29 [K02904]
  rplC (U0355_00260): large subunit ribosomal protein L3 [K02906]
  rpmD (U0355_00170): large subunit ribosomal protein L30 [K02907]
  rpmF (U0355_08110): large subunit ribosomal protein L32 [K02911]
  rpmG (U0355_00340): large subunit ribosomal protein L33 [K02913]
  rpmG (U0355_06425): large subunit ribosomal protein L33 [K02913]
  rpmH (U0355_00890): large subunit ribosomal protein L34 [K02914]
  rpmI (U0355_05545): large subunit ribosomal protein L35 [K02916]
  rpmJ (U0355_00140): large subunit ribosomal protein L36 [K02919]
  rplE (U0355_00200): large subunit ribosomal protein L5 [K02931]
  rplL (U0355_00310): large subunit ribosomal protein L7/L12 [K02935]
  rplI (U0355_01055): large subunit ribosomal protein L9 [K02939]
  rpsA (U0355_06910): small subunit ribosomal protein S1 [K02945]
  rpsL (U0355_00285): small subunit ribosomal protein S12 [K02950]
  rpsM (U0355_00135): small subunit ribosomal protein S13 [K02952]
  rpsO (U0355_07595): small subunit ribosomal protein S15 [K02956]
  rpsP (U0355_07775): small subunit ribosomal protein S16 [K02959]
  rpsQ (U0355_00215): small subunit ribosomal protein S17 [K02961]
  rpsR (U0355_01010): small subunit ribosomal protein S18 [K02963]
  rpsS (U0355_00240): small subunit ribosomal protein S19 [K02965]
  rpsB (U0355_07690): small subunit ribosomal protein S2 [K02967]
  rpsU (U0355_06240): small subunit ribosomal protein S21 [K02970]
  rpsC (U0355_00230): small subunit ribosomal protein S3 [K02982]
  rpsD (U0355_05305): small subunit ribosomal protein S4 [K02986]
  rpsE (U0355_00175): small subunit ribosomal protein S5 [K02988]
  rpsF (U0355_01000): small subunit ribosomal protein S6 [K02990]
  rpsG (U0355_00280): small subunit ribosomal protein S7 [K02992]
  rpsH (U0355_00190): small subunit ribosomal protein S8 [K02994]
  rpsI (U0355_00090): small subunit ribosomal protein S9 [K02996]

Name of this pathway: Ribosome - Salimicrobium sp. PL1-032A
KEGG pathway sapl03010
Class: Genetic Information Processing > Translation
